A KEGG organism pathway
Organism: Actinocatenispora sera (Prokaryotes > Bacteria > Actinomycetota > Actinocatenispora)
Projected from a reference pathway through KEGG orthologs, so not all of it need apply to this organism.

## Reactions
L-Glutamate => L-Glutamyl 5-phosphate. ATP + L-Glutamate <=> ADP + L-Glutamyl 5-phosphate (R00239, EC 2.7.2.11). Catalysed by glutamate 5-kinase: proB (Asera_31690).
L-Glutamyl 5-phosphate => L-Glutamate 5-semialdehyde. L-Glutamate 5-semialdehyde + Orthophosphate + NADP+ <=> L-Glutamyl 5-phosphate + NADPH + H+ (R03313, EC 1.2.1.41). Catalysed by glutamate-5-semialdehyde dehydrogenase: proA_1 (Asera_28940), proA_2 (Asera_31750).

This pathway is Carbapenem biosynthesis - Actinocatenispora sera.
KEGG pathway aser00332
Class: Metabolism > Biosynthesis of other secondary metabolites

Carbapenems are broad-spectrum beta-lactam antibiotics, which are often considered as the antibiotics of last resort. A naturally occurring carbapenem, thienamycin, was first discovered in Streptomyces cattleya. This diagram shows how a simple carbapenem, carbapenem-3-carboxylate, is synthesized from malonyl-CoA and pyrroline-5-carboxylate. For structurally complex carbapenems, such as thienamycin, olivanic acid, epi-thienamycin and carbapenems of the OA-6129 group, uncertainty remains about the mechanism and timing for the inversion of the C-5 carbapenam bridgehead, the desaturation of the C-2/C-3 bond and the attachment of the C-2 and C-6 side chains.
